Pyruvate metabolism in Drosophila melanogaster
Subsystem of BMID000000141998_fly (Mouse-GEM), a genome-scale metabolic model of Drosophila melanogaster. It holds 23 reactions and 56 genes.
The model file names no subsystems; reactions are grouped by the subsystem or pathway that their identifiers have in BiGG, VMH, KEGG or MetaCyc, so a group may be only a fragment of its pathway.

- H2O + acetyl phosphate(2-) -> H(+) + acetate + phosphate in the intracellular. 1 H2O + 1 acetyl phosphate(2-) = 1 H(+) + 1 acetate + 1 phosphate (EC 3.6.1.7), encoded by Dmel_CG10970_i or Dmel_CG11052_i or Dmel_CG14022_i or Dmel_CG16870_i or Dmel_CG18371_i or Dmel_CG18505_i. BIGG: ACYP_2
KEGG: R00317
MXNREF: MNXR461
SEED: rxn00227
- H(+) + acetate + ATP <-> diphosphate(3-) + acetyl AMP in the intracellular. 1 H(+) + 1 acetate + 1 ATP = 1 diphosphate(3-) + 1 acetyl AMP (EC 6.2.1.1), encoded by Dmel_CG9390_i or Dmel_CG9390_2_i or Dmel_CG9390_3_i. BIOPATH: RXN01017
KEGG: R00316
MXNREF: MNXR56306
SEED: rxn00226
- H(+) + acetyl-CoA(4-) + AMP <-> CoA + acetyl AMP in the intracellular. 1 H(+) + 1 AMP + 1 acetyl-CoA(4-) = 1 CoA + 1 acetyl AMP (EC 6.2.1.1), encoded by Dmel_CG9390_i or Dmel_CG9390_2_i or Dmel_CG9390_3_i. BIOPATH: RXN00855
KEGG: R00236
MXNREF: MNXR56276
SEED: rxn00176
- pyruvate + ATP + phosphate <-> H(+) + phosphoenolpyruvate + diphosphate(3-) + AMP in the intracellular. 1 pyruvate + 1 ATP + 1 phosphate = 1 H(+) + 1 diphosphate(3-) + 1 AMP + 1 phosphoenolpyruvate (EC 2.7.9.1), no gene assigned. BIGG: PPDK
BRENDA: BR48096
KEGG: R00206
METACYC: PYRUVATEORTHOPHOSPHATE-DIKINASE-RXN
MXNREF: MNXR4389
RHEA: 10756, 10757, 10758, 10759
SEED: rxn00151
- H2O + acetyl-CoA(4-) <-> H(+) + acetate + CoA in the intracellular. 1 H2O + 1 acetyl-CoA(4-) = 1 H(+) + 1 CoA + 1 acetate (EC 3.1.2.1), no gene assigned. BIGG: ACOAH, ACOAHi
BRENDA: BR11726
KEGG: R00227
METACYC: ACETYL-COA-HYDROLASE-RXN
MXNREF: MNXR429
REACTOME: REACT_104855, REACT_105619, REACT_109012, REACT_109195, REACT_136034, REACT_16974, REACT_64502, REACT_77026, REACT_77871, REACT_83459, REACT_86591, REACT_94225, REACT_94231, REACT_99433
RHEA: 20289, 20290, 20291, 20292
SEED: rxn00170
- pyruvate + ribonucleoside triphosphate -> phosphoenolpyruvate + ribonucleoside diphosphate in the intracellular. 1 pyruvate + 1 ribonucleoside triphosphate = 1 ribonucleoside diphosphate + 1 phosphoenolpyruvate (EC 2.7.1.40), encoded by Dmel_CG11249_i or Dmel_CG12229_i or Dmel_CG2964_i or Dmel_CG7069_i or Dmel_CG7070_i or Dmel_CG7362_i. KEGG: R02320
MXNREF: MNXR15015
SEED: rxn01667
- glutathione + methylglyoxal -> (R)-S-lactoylglutathionate(1-) in the intracellular. 1 methylglyoxal + 1 glutathione = 1 (R)-S-lactoylglutathionate(1-) (EC 4.4.1.5), encoded by Dmel_CG1707_i or MetaCyc_FBGN0028432_MONOMER_i or MetaCyc_FBGN0033162_MONOMER_i. BIGG: LGTHL
BIOPATH: RXN00567
KEGG: R02530
METACYC: GLYOXI-RXN
MXNREF: MNXR3231
RHEA: 19069, 19070, 19071, 19072
SEED: rxn01834
UPA: UCR02530, UER00675
- H(+) + glutathione + (R)-lactate -> H2O + (R)-S-lactoylglutathionate(1-) in the intracellular. 1 H(+) + 1 (R)-lactate + 1 glutathione = 1 (R)-S-lactoylglutathionate(1-) + 1 H2O (EC 3.1.2.6), encoded by Dmel_CG4365_i or Dmel_CG4365_2_i or Dmel_CG4365_3_i or MetaCyc_FBGN0037024_MONOMER_i. BIGG: GLYOX, GLYOXm
BIOPATH: RXN00831
KEGG: R01736
METACYC: GLYOXII-RXN
MXNREF: MNXR2772
RHEA: 25245, 25246, 25247, 25248
SEED: rxn01274
UPA: UCR01736, UER00676
- NADPH + pyruvate + CO(2) -> NADP(+) + (S)-malate in the intracellular. 1 CO(2) + 1 pyruvate + 1 NADPH = 1 NADP(+) + 1 (S)-malate (EC 1.1.1.38, 1.1.1.39, 1.1.1.40, 4.1.1.3), encoded by Dmel_CG10120_i or Dmel_CG10120_2_i or Dmel_CG5889_i or Dmel_CG5889_2_i or Dmel_CG5889_3_i or Dmel_CG7848_i or Dmel_CG7964_i or Dmel_CG7964_2_i or Dmel_CG7969_i or Dmel_CG7969_2_i or Dmel_CG7969_3_i or MetaCyc_FBGN0002719_MONOMER_i or MetaCyc_FBGN0029155_MONOMER_i or MetaCyc_FBGN0029153_MONOMER_i or MetaCyc_FBGN0029154_MONOMER_i or MetaCyc_FBGN0034127_MONOMER_i. BIGG: ME2, ME2m
BIOPATH: RXN00625
BRENDA: BR29303, BS188110
KEGG: R00216
METACYC: MALIC-NADP-RXN
MXNREF: MNXR3471
RHEA: 18253, 18254, 18255, 18256
SEED: rxn00161
- NAD(+) + (S)-malate -> NADH(2-) + pyruvate + CO(2) in the intracellular. 1 NAD(+) + 1 (S)-malate = 1 NADH(2-) + 1 CO(2) + 1 pyruvate (EC 1.1.1.38, 1.1.1.39, 1.1.1.40, 4.1.1.3), encoded by Dmel_CG10120_i or Dmel_CG10120_2_i or Dmel_CG5889_i or Dmel_CG5889_2_i or Dmel_CG5889_3_i or Dmel_CG7848_i or Dmel_CG7964_i or Dmel_CG7964_2_i or Dmel_CG7969_i or Dmel_CG7969_2_i or Dmel_CG7969_3_i. BIGG: ME1, ME1_rev, ME1m
BIOPATH: RXN00044
BRENDA: BR29301, BS188108
KEGG: R00214
METACYC: 1.1.1.39-RXN, MALIC-NAD-RXN
MXNREF: MNXR3470
RHEA: 12653, 12654, 12655, 12656
SEED: rxn00159
- H(+) + NADH(2-) + methylglyoxal <-> NAD(+) + (R)-lactaldehyde in the intracellular. 1 H(+) + 1 NADH(2-) + 1 methylglyoxal = 1 NAD(+) + 1 (R)-lactaldehyde (EC 1.1.1.21, 1.1.1.78, 1.1.1.79), encoded by Dmel_CG1236_i. BIGG: ALCD22_D, LALDO2x
BRENDA: BR22616, BS139556
KEGG: R02527
METACYC: D-LACTALDEHYDE-DEHYDROGENASE-RXN
MXNREF: MNXR646
RHEA: 24528, 24529, 24530, 24531
SEED: rxn01831
- H(+) + NADH(2-) + pyruvate <-> NAD(+) + (R)-lactate in the intracellular. 1 H(+) + 1 NADH(2-) + 1 pyruvate = 1 (R)-lactate + 1 NAD(+) (EC 1.1.1.28), no gene assigned. BIGG: LDH_D
BIOPATH: RXN00296
BRENDA: BR29291, BS188025
KEGG: R00704
METACYC: DLACTDEHYDROGNAD-RXN
MXNREF: MNXR3212
RHEA: 16369, 16370, 16371, 16372
SEED: rxn00500
- H2O + methylglyoxal <-> H(+) + (R)-lactate in the intracellular. 1 H2O + 1 methylglyoxal = 1 H(+) + 1 (R)-lactate (EC 4.2.1.130), no gene assigned. BIGG: GLYOX3
BRENDA: BR49777
KEGG: R09796
METACYC: GLYOXIII-RXN
MXNREF: MNXR2773
RHEA: 27754, 27755, 27756, 27757
SEED: rxn08659
- H2O + NAD(+) + (S)-lactaldehyde <-> 2 H(+) + NADH(2-) + (S)-lactate in the intracellular. 1 H2O + 1 (S)-lactaldehyde + 1 NAD(+) = 2 H(+) + 1 NADH(2-) + 1 (S)-lactate (EC 1.2.1.-, 1.2.1.21, 1.2.1.22), no gene assigned. BIGG: LCAD, LCADi, LCADim, LCADm
BRENDA: BR29393, BS369991
KEGG: R01446
METACYC: LACTALDDEHYDROG-RXN, RXN-12166
MXNREF: MNXR3204
RHEA: 14277, 14278, 14279, 14280
SEED: rxn01053
- pyruvate + (S)-malate <-> (S)-lactate + oxaloacetate in the intracellular. 1 pyruvate + 1 (S)-malate = 1 (S)-lactate + 1 oxaloacetate (EC 1.1.99.7), encoded by Dmel_CG10160_i or Dmel_CG10160_2_i or Dmel_CG13334_i. KEGG: R01447
METACYC: LACTATE-MALATE-TRANSHYDROGENASE-RXN
MXNREF: MNXR6946
RHEA: 10984, 10985, 10986, 10987
SEED: rxn01054
- H(+) + phosphate + oxaloacetate -> H2O + CO(2) + phosphoenolpyruvate in the intracellular. 1 H(+) + 1 oxaloacetate + 1 phosphate = 1 CO(2) + 1 H2O + 1 phosphoenolpyruvate (EC 4.1.1.31), encoded by Dmel_CG10924_i or Dmel_CG10924_2_i or Dmel_CG17725_i. BIGG: PPC
BIOPATH: RXN00387
BRENDA: BS1399
KEGG: R00345
MXNREF: MNXR4381
RHEA: 23072, 23073, 23074, 23075
SEED: rxn00251
- H(+) + oxaloacetate -> pyruvate + CO(2) in the intracellular. 1 H(+) + 1 oxaloacetate = 1 CO(2) + 1 pyruvate (EC 1.1.1.38, 1.1.1.40, 4.1.1.-, 4.1.1.3), encoded by Dmel_CG1516_i or Dmel_CG1516_2_i. BIGG: OAADC
BRENDA: BR289
KEGG: R00217, R00219
METACYC: OXALODECARB-RXN
MXNREF: MNXR3932
RHEA: 15641, 15642, 15643, 15644
SEED: rxn00162
- 2 H(+) + pyruvate + 2 ferrocytochrome c -> (S)-lactate + 2 ferricytochrome c in the intracellular. 2 H(+) + 1 pyruvate + 2 ferrocytochrome c = 1 (S)-lactate + 2 ferricytochrome c (EC 1.1.2.3), encoded by Dmel_CG10160_i or Dmel_CG10160_2_i or Dmel_CG13334_i. KEGG: R00196
MXNREF: MNXR3190
- pyruvate + CoA <-> acetyl-CoA(4-) + formate in the intracellular. 1 CoA + 1 pyruvate = 1 acetyl-CoA(4-) + 1 formate (EC 1.97.1.4, 2.3.1.54), encoded by Dmel_CG11876_i or Dmel_CG11876_2_i or Dmel_CG5261_i or Dmel_CG5261_2_i or Dmel_CG7010_i or Dmel_CG7010_2_i or Dmel_CG7010_3_i or Dmel_CG7024_i or Dmel_CG7430_i. BIGG: PFL, PFLr
BIOPATH: RXN01365
BRENDA: BR44056
KEGG: R00212
METACYC: PYRUVFORMLY-RXN
MXNREF: MNXR4175
RHEA: 11844, 11845, 11846, 11847
SEED: rxn00157
UPA: UCR00212, UER00891
- H2O + acetyl-CoA(4-) + glyoxylate <-> H(+) + CoA + (S)-malate in the intracellular. 1 H2O + 1 acetyl-CoA(4-) + 1 glyoxylate = 1 H(+) + 1 CoA + 1 (S)-malate (EC 2.3.3.9, 4.1.3.2), no gene assigned. BIGG: MALS, MALSp
BIOPATH: RXN00920
BRENDA: BR47548
KEGG: R00472
METACYC: MALSYN-RXN
MXNREF: MNXR3388
RHEA: 18181, 18182, 18183, 18184
SEED: rxn00330
UPA: UCR00472, UER00720
- H(+) + NADPH + oxaloacetate <-> NADP(+) + (S)-malate in the intracellular. 1 H(+) + 1 oxaloacetate + 1 NADPH = 1 NADP(+) + 1 (S)-malate (EC 1.1.1.299, 1.1.1.82), no gene assigned. BIGG: MDHy
BRENDA: BR29342, BS188670
KEGG: R00343
METACYC: MALATE-DEHYDROGENASE-NADP+-RXN, RXN-10813
MXNREF: MNXR3468
RHEA: 10824, 10825, 10826, 10827
SEED: rxn00249
- NADP(+) + (S)-lactaldehyde <-> H(+) + NADPH + methylglyoxal in the intracellular. (S)-Lactaldehyde:NADP+ oxidoreductase, no gene assigned.
- H2O + pyruvate + ATP -> 2 H(+) + phosphoenolpyruvate + phosphate + AMP in the intracellular. 1 H2O + 1 pyruvate + 1 ATP = 2 H(+) + 1 AMP + 1 phosphoenolpyruvate + 1 phosphate (EC 2.7.9.2), encoded by Dmel_CG11249_i or Dmel_CG12229_i or Dmel_CG2964_i or Dmel_CG7069_i or Dmel_CG7070_i or Dmel_CG7362_i. BIGG: PPS
BRENDA: BR48097
KEGG: R00199
METACYC: PEPSYNTH-RXN
MXNREF: MNXR4414
RHEA: 11364, 11365, 11366, 11367
SEED: rxn00147

Genes: Dmel_CG11249_i, Dmel_CG12229_i, Dmel_CG2964_i, Dmel_CG7069_i, Dmel_CG7070_i, Dmel_CG7362_i, Dmel_CG1707_i, MetaCyc_FBGN0028432_MONOMER_i, MetaCyc_FBGN0033162_MONOMER_i, Dmel_CG4365_i, Dmel_CG4365_2_i, Dmel_CG4365_3_i, MetaCyc_FBGN0037024_MONOMER_i, Dmel_CG10120_i, Dmel_CG10120_2_i, Dmel_CG5889_i, Dmel_CG5889_2_i, Dmel_CG5889_3_i, Dmel_CG7848_i, Dmel_CG7964_i, Dmel_CG7964_2_i, Dmel_CG7969_i, Dmel_CG7969_2_i, Dmel_CG7969_3_i, MetaCyc_FBGN0002719_MONOMER_i, MetaCyc_FBGN0029155_MONOMER_i, MetaCyc_FBGN0029153_MONOMER_i, MetaCyc_FBGN0029154_MONOMER_i, MetaCyc_FBGN0034127_MONOMER_i, Dmel_CG9390_i, Dmel_CG9390_2_i, Dmel_CG9390_3_i, Dmel_CG1236_i, Dmel_CG10970_i, Dmel_CG11052_i, Dmel_CG14022_i, Dmel_CG16870_i, Dmel_CG18371_i, Dmel_CG18505_i, Dmel_CG10160_i, Dmel_CG10160_2_i, Dmel_CG13334_i, Dmel_CG11876_i, Dmel_CG11876_2_i, Dmel_CG5261_i, Dmel_CG5261_2_i, Dmel_CG7010_i, Dmel_CG7010_2_i, Dmel_CG7010_3_i, Dmel_CG7024_i, Dmel_CG7430_i, Dmel_CG10924_i, Dmel_CG10924_2_i, Dmel_CG17725_i, Dmel_CG1516_i, Dmel_CG1516_2_i